Glycogen biosynthesis in Micromonospora rosaria

Class: Glycan biosynthesis. Proteins placed by automatic annotation (unreviewed entries).

Member: glucose-1-phosphate adenylyltransferase (EC 2.7.7.27). Genes: glgC (AWW66_23935, A0A136PMJ1)
  alpha-D-glucose 1-phosphate + ATP + H(+) = ADP-alpha-D-glucose + diphosphate [RHEA:12120]
Other members. Genes: glgB (AWW66_15705, A0A136PRB3)
